A KEGG organism pathway
Organism: Lutra lutra (Eurasian river otter) (Eukaryotes > Animals > Mammals > Carnivora)
Projected from a reference pathway through KEGG orthologs, so not all of it need apply to this organism.

[Interactions and regulation (reference wiring, genes placed by orthology)]
- L-Adrenaline activates ADRB1/ADRB2/ADRB3.
- ADRB1/ADRB2/ADRB3 activates 125108177 [GNAS]/125108178 [GNAS].
- 125108177 [GNAS]/125108178 [GNAS] activates ADCY5/ADCY6.
- ADCY5/ADCY6 activates 3',5'-Cyclic AMP.
- 3',5'-Cyclic AMP activates PRKACA/PRKACB.
- PRKACA/PRKACB activates CREB1 and KCNMA1.
- CREB1 induces expression of REN.
- L-Noradrenaline activates ADRB1/ADRB2/ADRB3.
- Prostaglandin E2 activates PTGER2/PTGER4.
- PTGER2/PTGER4 activates 125108177 [GNAS]/125108178 [GNAS].
- Adenosine activates ADORA1.
- ADORA1 activates GNAI2/GNAI1/GNAI3.
- GNAI2/GNAI1/GNAI3 inhibits ADCY5/ADCY6.
- ADCYAP1 activates ADCYAP1R1.
- ADCYAP1R1 activates 125108177 [GNAS]/125108178 [GNAS].
- AQP1 indirectly activates PTGER2/PTGER4.
- Calcium cation inhibits ADCY5/ADCY6.
- EDN1/EDN2/EDN3 activates EDNRA.
- EDNRA activates 125083151 [GNAQ].
- EDNRA inhibits KCNJ2.
- 125083151 [GNAQ] activates PLCB2 group (PLCB2, PLCB1, PLCB4, PLCB3).
- PLCB2 group activates D-myo-Inositol 1,4,5-trisphosphate.
- D-myo-Inositol 1,4,5-trisphosphate activates ITPR1/ITPR2/ITPR3.
- AGTR1 activates Angiotensin II.
- AGTR1 activates 125083151 [GNAQ].
- Calcium cation activates PDE1C/PDE1A/PDE1B and CALM3 group (CALM3, CALML6, CALML4, CALM1, CALM2, 125092830 [CALM], 125097532 [CALM], 125099896 [CALM], 125107709 [CALM]).
- CALM3 group activates PPP3CB group (PPP3CB, PPP3CC, PPP3CA, PPP3R2).
- Nitric oxide activates GUCY1A2 group (GUCY1A2, GUCY1A1, GUCY1B1, 125095361 [GUCY1B]).
- GUCY1A2 group activates 3',5'-Cyclic GMP.
- 3',5'-Cyclic GMP inhibits PDE3A/PDE3B.
- NPPA activates NPR1.
- NPR1 activates 3',5'-Cyclic GMP.

[Genes]
- 125086844: angiotensin-converting enzyme isoform X1 [K01283; EC 3.4.15.1]
- 125086845: angiotensin-converting enzyme-like protein Ace3 isoform X1 [K01283; EC 3.4.15.1]
- CTSB (125092926): cathepsin B isoform X1 [K01363; EC 3.4.22.1]
- REN (125085972): renin isoform X1 [K01380; EC 3.4.23.15]
- CALM3 (125089454): calmodulin-1 [K02183]
- 125092830: calmodulin-1 [K02183]
- CALML6 (125097034): calmodulin-like protein 6 [K02183]
- 125097532: calmodulin-1-like [K02183]
- 125099896: calmodulin-1-like [K02183]
- CALML4 (125104272): calmodulin-like protein 4 isoform X1 [K02183]
- CALM1 (125104293): calmodulin-1 [K02183]
- 125107709: calmodulin-like protein 3 [K02183]
- CALM2 (125109105): calmodulin-1 [K02183]
- ADRB1 (125084967): adrenergic receptor beta-1 [K04141]
- ADRB2 (125100281): adrenergic receptor beta-2 [K04142]
- ADRB3 (125092748): adrenergic receptor beta-3 [K04143]
- AGTR1 (125098485): type-1 angiotensin II receptor [K04166]
- EDNRA (125093020): endothelin receptor type A [K04197]
- PTGER2 (125105352): prostaglandin E receptor 2 [K04259]
- PTGER4 (125099935): prostaglandin E receptor 4 [K04261]
- ADORA1 (125085965): adenosine receptor A1 [K04265]
- PRKACA (125083608): cAMP-dependent protein kinase catalytic subunit alpha isoform X1 [K04345; EC 2.7.11.11]
- PRKACB (125097539): cAMP-dependent protein kinase catalytic subunit beta isoform X1 [K04345; EC 2.7.11.11]
- PPP3CB (125084662): LOW QUALITY PROTEIN: serine/threonine-protein phosphatase 2B catalytic subunit beta isoform-like [K04348; EC 3.1.3.16]
- PPP3CC (125092859): serine/threonine-protein phosphatase 2B catalytic subunit gamma isoform isoform X1 [K04348; EC 3.1.3.16]
- PPP3CA (125093220): serine/threonine-protein phosphatase 2B catalytic subunit alpha isoform isoform X1 [K04348; EC 3.1.3.16]
- ADCYAP1R1 (125080955): pituitary adenylate cyclase-activating polypeptide type I receptor [K04587]
- GNAI2 (125079775): guanine nucleotide-binding protein G(i) subunit alpha-2 [K04630]
- GNAI1 (125081463): guanine nucleotide-binding protein G(i) subunit alpha-1 [K04630]
- GNAI3 (125097631): guanine nucleotide-binding protein G(i) subunit alpha-3 [K04630]
- 125108177: LOW QUALITY PROTEIN: guanine nucleotide-binding protein G(s) subunit alpha isoforms XLas-like [K04632]
- 125108178: neuroendocrine secretory protein 55 [K04632]
- 125083151: guanine nucleotide-binding protein G(q) subunit alpha [K04634]
- CACNA1C (125107204): voltage-dependent calcium channel L type alpha-1C [K04850]
- CACNA1D (125078710): voltage-dependent calcium channel L type alpha-1D [K04851]
- CACNA1F (125091668): voltage-dependent calcium channel L type alpha-1F [K04853]
- CACNA1S (125086002): voltage-dependent calcium channel L type alpha-1S [K04857]
- KCNMA1 (125084505): potassium large conductance calcium-activated channel subfamily M alpha member 1 [K04936]
- ITPR1 (125109360): inositol 1,4,5-trisphosphate receptor type 1 isoform X1 [K04958]
- ITPR2 (125107116): inositol 1,4,5-triphosphate receptor type 2 [K04959]
- ITPR3 (125103123): inositol 1,4,5-trisphosphate receptor type 3 isoform X1 [K04960]
- KCNJ2 (125087022): potassium inwardly-rectifying channel subfamily J member 2 [K04996]
- CLCA1 (125099174): calcium-activated chloride channel regulator 1 [K05027]
- 125099172: calcium-activated chloride channel regulator 2 [K05028]
- 125099175: calcium-activated chloride channel regulator 3/4 [K05030]
- EDN3 (125109378): endothelin-3 [K05227]
- ADCYAP1 (125082186): pituitary adenylate cyclase-activating polypeptide [K05262]
- PLCB2 (125105190): 1-phosphatidylinositol 4,5-bisphosphate phosphodiesterase beta-2 isoform X1 [K05858; EC 3.1.4.11]
- PLCB1 (125108695): LOW QUALITY PROTEIN: 1-phosphatidylinositol 4,5-bisphosphate phosphodiesterase beta-1-like [K05858; EC 3.1.4.11]
- PLCB4 (125108926): 1-phosphatidylinositol 4,5-bisphosphate phosphodiesterase beta-4 isoform X1 [K05858; EC 3.1.4.11]
- PLCB3 (125110237): 1-phosphatidylinositol 4,5-bisphosphate phosphodiesterase beta-3 [K05858; EC 3.1.4.11]
- CREB1 (125095039): cyclic AMP-responsive element-binding protein 1 isoform X1 [K05870]
- PPP3R2 (125083501): calcineurin subunit B type 2 [K06268]
- ADCY5 (125103305): adenylate cyclase type 5 [K08045; EC 4.6.1.1]
- ADCY6 (125106490): adenylate cyclase type 6 [K08046; EC 4.6.1.1]
- AGT (125085161): angiotensinogen [K09821]
- AQP1 (125080569): aquaporin-1 [K09864]
- GUCY1A2 (125079988): guanylate cyclase soluble subunit alpha-2 isoform X1 [K12318; EC 4.6.1.2]
- GUCY1A1 (125093110): guanylate cyclase soluble subunit alpha-1 [K12318; EC 4.6.1.2]
- GUCY1B1 (125093109): guanylate cyclase soluble subunit beta-1 isoform X1 [K12319; EC 4.6.1.2]
- 125095361: guanylate cyclase soluble subunit beta-2-like [K12319; EC 4.6.1.2]
- NPR1 (125085832): atrial natriuretic peptide receptor 1 isoform X1 [K12323; EC 4.6.1.2]
- NPPA (125098242): natriuretic peptide A [K12334]
- PDE3B (125078327): cGMP-inhibited 3',5'-cyclic phosphodiesterase B-like isoform X1 [K13296; EC 3.1.4.17]
- PDE1C (125080751): calcium/calmodulin-dependent 3',5'-cyclic nucleotide phosphodiesterase 1C isoform X1 [K13755; EC 3.1.4.17]
- PDE1A (125095824): calcium/calmodulin-dependent 3',5'-cyclic nucleotide phosphodiesterase 1A isoform X1 [K13755; EC 3.1.4.17]
- PDE1B (125107074): calcium/calmodulin-dependent 3',5'-cyclic nucleotide phosphodiesterase 1B isoform X1 [K13755; EC 3.1.4.17]
- ORAI1 (125081909): calcium release-activated calcium channel protein 1 [K16056]
- EDN1 (125103180): endothelin-1 [K16366]
- EDN2 (125098165): endothelin-2 [K16367]
- PDE3A (125107039): cGMP-inhibited 3',5'-cyclic phosphodiesterase A isoform X1 [K19021; EC 3.1.4.17]
- PRKG2 (125093912): cGMP-dependent protein kinase 2 isoform X1 [K19477; EC 2.7.11.12]

This pathway is Renin secretion - Lutra lutra (Eurasian river otter).
KEGG pathway llv04924
Class: Organismal Systems > Endocrine system
